# Degradation of flavonoids - Candidatus Nitrospira allomarina
KEGG pathway nall00946
Organism: Candidatus Nitrospira allomarina (Prokaryotes > Bacteria > Nitrospirota > Nitrospira)
The steps and any description are KEGG's general ones. This genome's genes are matched to them by orthology.
Class: Metabolism > Biosynthesis of other secondary metabolites

Flavonoids are polyphenolic compounds with the C6-C3-C6 skeleton structure. Natural flavonoids, including their O-glycoside and C-glycoside forms, are synthesized as plant secondary metabolites and thus ubiquitously found in foods of plant origin. Because of the potential health benefits of dietary flavonoids, there has been much interest in characterizing the involvement of gut microbiome and identifying key metabolites and their interactions. For example, equol metabolized from soy products is known to have estrogenic activity.

Reactions
* Daidzin => Daidzein. Daidzin + H2O <=> Daidzein + beta-D-Glucose (R13051, EC 3.2.1.21). Catalysed by beta-glucosidase: PP769_08165.
* Genistin => Genistein. Genistin + H2O <=> Genistein + beta-D-Glucose (R13052, EC 3.2.1.21). Catalysed by beta-glucosidase: PP769_08165.
* Isoquercitrin => Quercetin. Isoquercitrin + H2O <=> Quercetin + beta-D-Glucose (R13065, EC 3.2.1.21). Catalysed by beta-glucosidase: PP769_08165.
* Naringenin 7-O-beta-D-glucoside => Naringenin. Naringenin 7-O-beta-D-glucoside + H2O <=> Naringenin + beta-D-Glucose (R13081, EC 3.2.1.21). Catalysed by beta-glucosidase: PP769_08165.
